Organism: Monosporascus ibericus. Proteins placed by automatic annotation (unreviewed entries).

Member: lycopene beta-cyclase (EC 5.5.1.19); 15-cis-phytoene synthase (EC 2.5.1.32). Genes: DL764_003431 (A0A4Q4TJ56)
  all-trans-lycopene = gamma-carotene [RHEA:32219]
  gamma-carotene = all-trans-beta-carotene [RHEA:32239]
  2 (2E,6E,10E)-geranylgeranyl diphosphate = 15-cis-phytoene + 2 diphosphate [RHEA:34475]

Pathway: beta-carotene biosynthesis (carotenoid biosynthesis) in Monosporascus ibericus.
